Organism: Oryza brachyantha
Source: MapMan bin assignment (PLAZA 5.0)

TAF module shared with SAGA/TFIId complexes (7):
- OB01G46690
- OB01G45880
- OB09G17760
- OB03G30120
- LOC102714927 (transcription initiation factor TFIID subunit 5)
- LOC102713775 (transcription initiation factor TFIID subunit 6)
- LOC102711273 (transcription initiation factor TFIID subunit 5-like)

TFIId complex (15):
- OB02G33600
- OB02G36220
- LOC102706793 (transcription initiation factor TFIID subunit 7-like)
- LOC102705897 (transcription initiation factor TFIID subunit 4b-like)
- LOC102701378 (transcription initiation factor TFIID subunit 2)
- OB10G18440
- LOC102716411 (transcription initiation factor TFIID subunit 7-like)
- OB09G18430
- OB03G33660
- LOC102713474 (transcription initiation factor TFIID subunit 1)
- OB03G33310
- OB06G12230
- LOC102704405 (TATA-binding protein 2)
- OB01G35740
- LOC102711745 (transcription initiation factor TFIID subunit 13)

SAGA complex (19):
OB01G11170 LOC102711847 OB12G23840 OB12G17750 LOC102699717 LOC102705678 LOC102709259 LOC102718262 LOC102708988 LOC102716673 LOC102720343 LOC102717977 LOC102713474 OB05G10560 OB02G12210 LOC102709101 LOC102717247 LOC102711745 OB10G17850

MEDIATOR complex (43):
LOC102700318 LOC102700652 LOC102701568 LOC102703065 LOC102703576 LOC102703783 LOC102705816 LOC102706711 LOC102707147 LOC102708504 LOC102709408 LOC102709861 LOC102710888 LOC102712463 LOC102712477 LOC102713451 LOC102715973 LOC102717156 LOC102719229 LOC102719969 LOC102721643 LOC102722009 MED11 MED18 MED20
MED4 OB01G12040 OB01G16050 OB01G20460 OB02G25700 OB02G25710 OB03G35080 OB04G17690 OB05G10570 OB07G15300 OB07G15800 OB08G12390 OB08G30780 OB09G13150 OB10G21780 OB10G25890 OB11G28280 OB12G25570

MapMan bin: RNA biosynthesis > RNA polymerase II-dependent transcription > transcription co-activation
Identifier: 15.3.4
Parent bin: RNA biosynthesis > RNA polymerase II-dependent transcription
Child terms with annotated genes: RNA biosynthesis > RNA polymerase II-dependent transcription > transcription co-activation > TAF module shared with SAGA/TFIId complexes (7); RNA biosynthesis > RNA polymerase II-dependent transcription > transcription co-activation > TFIId complex (15); RNA biosynthesis > RNA polymerase II-dependent transcription > transcription co-activation > SAGA complex (19); RNA biosynthesis > RNA polymerase II-dependent transcription > transcription co-activation > MEDIATOR complex (43)
